# Fatty acid degradation - Pristimantibacillus lignocellulolyticus
KEGG pathway plig00071
Organism: Pristimantibacillus lignocellulolyticus (Prokaryotes > Bacteria > Bacilli > Pristimantibacillus)
Derived from the reference map by orthology, which does not show that the pathway is active here.
Class: Metabolism > Lipid metabolism

Reactions
  (S)-3-Hydroxyhexadecanoyl-CoA <=> 3-Oxopalmitoyl-CoA. (S)-3-Hydroxyhexadecanoyl-CoA + NAD+ <=> 3-Oxopalmitoyl-CoA + NADH + H+ (R04737, EC 1.1.1.35). Catalysed by 3-hydroxyacyl-CoA dehydrogenase: NAG76_09910.
  3-Oxopalmitoyl-CoA <=> Tetradecanoyl-CoA + Acetyl-CoA. Tetradecanoyl-CoA + Acetyl-CoA <=> CoA + 3-Oxopalmitoyl-CoA (R03991, EC 2.3.1.16). Catalysed by acetyl-CoA acyltransferase: NAG76_09915.
  (S)-3-Hydroxytetradecanoyl-CoA <=> 3-Oxotetradecanoyl-CoA. (S)-3-Hydroxytetradecanoyl-CoA + NAD+ <=> 3-Oxotetradecanoyl-CoA + NADH (R04739, EC 1.1.1.35). Catalysed by 3-hydroxyacyl-CoA dehydrogenase: NAG76_09910.
  3-Oxotetradecanoyl-CoA <=> Lauroyl-CoA + Acetyl-CoA. Lauroyl-CoA + Acetyl-CoA <=> CoA + 3-Oxotetradecanoyl-CoA (R03858, EC 2.3.1.16). Catalysed by acetyl-CoA acyltransferase: NAG76_09915.
  (S)-3-Hydroxydodecanoyl-CoA <=> 3-Oxododecanoyl-CoA. (S)-3-Hydroxydodecanoyl-CoA + NAD+ <=> 3-Oxododecanoyl-CoA + NADH + H+ (R04741, EC 1.1.1.35). Catalysed by 3-hydroxyacyl-CoA dehydrogenase: NAG76_09910.
  3-Oxododecanoyl-CoA <=> Decanoyl-CoA + Acetyl-CoA. Decanoyl-CoA + Acetyl-CoA <=> CoA + 3-Oxododecanoyl-CoA (R04742, EC 2.3.1.16). Catalysed by acetyl-CoA acyltransferase: NAG76_09915.
  (S)-Hydroxydecanoyl-CoA <=> 3-Oxodecanoyl-CoA. (S)-Hydroxydecanoyl-CoA + NAD+ <=> 3-Oxodecanoyl-CoA + NADH + H+ (R04743, EC 1.1.1.35). Catalysed by 3-hydroxyacyl-CoA dehydrogenase: NAG76_09910.
  3-Oxodecanoyl-CoA <=> Octanoyl-CoA + Acetyl-CoA. Octanoyl-CoA + Acetyl-CoA <=> CoA + 3-Oxodecanoyl-CoA (R03778, EC 2.3.1.16). Catalysed by acetyl-CoA acyltransferase: NAG76_09915.
  (S)-3-Hydroxyoctanoyl-CoA <=> 3-Oxooctanoyl-CoA. (S)-3-Hydroxyoctanoyl-CoA + NAD+ <=> 3-Oxooctanoyl-CoA + NADH + H+ (R04745, EC 1.1.1.35). Catalysed by 3-hydroxyacyl-CoA dehydrogenase: NAG76_09910.
  3-Oxooctanoyl-CoA <=> Hexanoyl-CoA + Acetyl-CoA. Hexanoyl-CoA + Acetyl-CoA <=> CoA + 3-Oxooctanoyl-CoA (R04747, EC 2.3.1.16). Catalysed by acetyl-CoA acyltransferase: NAG76_09915.
  (S)-Hydroxyhexanoyl-CoA <=> 3-Oxohexanoyl-CoA. (S)-Hydroxyhexanoyl-CoA + NAD+ <=> 3-Oxohexanoyl-CoA + NADH + H+ (R04748, EC 1.1.1.35). Catalysed by 3-hydroxyacyl-CoA dehydrogenase: NAG76_09910.
  3-Oxohexanoyl-CoA <=> Butanoyl-CoA + Acetyl-CoA. Acetyl-CoA + Butanoyl-CoA <=> CoA + 3-Oxohexanoyl-CoA (R01177, EC 2.3.1.16, 2.3.1.9). Catalysed by acetyl-CoA C-acetyltransferase: NAG76_18040; acetyl-CoA acyltransferase: NAG76_09915.
  (S)-3-Hydroxybutanoyl-CoA <=> Acetoacetyl-CoA. (S)-3-Hydroxybutanoyl-CoA + NAD+ <=> Acetoacetyl-CoA + NADH + H+ (R01975, EC 1.1.1.35). Catalysed by 3-hydroxyacyl-CoA dehydrogenase: NAG76_09910.
  Acetoacetyl-CoA <=> Acetyl-CoA. 2 Acetyl-CoA <=> CoA + Acetoacetyl-CoA (R00238, EC 2.3.1.16, 2.3.1.9). Catalysed by acetyl-CoA C-acetyltransferase: NAG76_18040; acetyl-CoA acyltransferase: NAG76_09915.
  Hexadecanoic acid <=> Palmitoyl-CoA. ATP + Hexadecanoic acid + CoA <=> AMP + Palmitoyl-CoA + Diphosphate (R01280, EC 6.2.1.3). Catalysed by long-chain-fatty-acid---CoA ligase: NAG76_09925.
  Primary alcohol <=> Aldehyde. Primary alcohol + NAD+ <=> Aldehyde + NADH + H+ (R00623, EC 1.1.1.1). Catalysed by acetaldehyde dehydrogenase / alcohol dehydrogenase: adhE (NAG76_00650).

Compounds on the reference map, across all species
CoA; Acetyl-CoA; Aldehyde; Butanoyl-CoA; Palmitoyl-CoA; Fatty acid; Primary alcohol; Acyl-carrier protein; Hexadecanoic acid; Acetoacetyl-CoA; Reduced rubredoxin; Oxidized rubredoxin; Glutarate; Hexadecanal; Glutaryl-CoA; Long-chain fatty acid; 1-Hexadecanol; Crotonoyl-CoA; (S)-3-Hydroxybutanoyl-CoA; Alkane; Lauroyl-CoA; Octanoyl-CoA; Tetradecanoyl-CoA; L-Palmitoylcarnitine; 2-trans-Dodecenoyl-CoA; omega-Hydroxy fatty acid; (R)-3-Hydroxybutanoyl-CoA; alpha-Hydroxy fatty acid; (S)-3-Hydroxyhexadecanoyl-CoA; 3-Oxopalmitoyl-CoA; (S)-3-Hydroxytetradecanoyl-CoA; 3-Oxotetradecanoyl-CoA; (S)-3-Hydroxydodecanoyl-CoA; 3-Oxododecanoyl-CoA; (S)-Hydroxydecanoyl-CoA; 3-Oxodecanoyl-CoA; (S)-3-Hydroxyoctanoyl-CoA; 3-Oxooctanoyl-CoA; (S)-Hydroxyhexanoyl-CoA; 3-Oxohexanoyl-CoA; Hexanoyl-CoA; trans-Hex-2-enoyl-CoA; trans-Hexadec-2-enoyl-CoA; trans-Tetradec-2-enoyl-CoA; Decanoyl-CoA; trans-Dec-2-enoyl-CoA; trans-Oct-2-enoyl-CoA; trans,cis-Lauro-2,6-dienoyl-CoA; cis,cis-3,6-Dodecadienoyl-CoA; Long-chain acyl-[acyl-carrier protein]

Modules complete in this genome
  beta-Oxidation, acyl-CoA synthesis (M00086)

Related pathways
  Citrate cycle (TCA cycle); Fatty acid biosynthesis; Glycerolipid metabolism; Glyoxylate and dicarboxylate metabolism; Butanoate metabolism
